Organism: Corynebacterium glutamicum ATCC 13032, genome GCF_000011325.1 (Actinomycetota); 5 of 7 orthologous groups of one pathway present.

- Dcd, dCTP deaminase (COG0717; EC 3.5.4.13): CGL_RS14190 (WP_003853460.1, 189 aa)
- Dut, dUTP pyrophosphatase (dUTPase) (COG0756; EC 3.6.1.23): CGL_RS09480 (WP_011014744.1, 149 aa)
- ThyA, Thymidylate synthase (COG0207; EC 2.1.1.45): CGL_RS04245 (WP_003862391.1, 266 aa)
- ThyX, Thymidylate synthase, FAD-dependent (COG1351; EC 2.1.1.148): CGL_RS09810 (WP_011014793.1, 250 aa)
- Tmk, Thymidylate kinase (COG0125; EC 2.7.4.9): CGL_RS03750 (WP_003858194.1, 203 aa)
Not found in this genome: NrdD (COG1328), Dut2 (COG4508)

Pathway or system: Thymidylate biosynthesis.
